A KEGG organism pathway
Organism: Cytobacillus solani (Prokaryotes > Bacteria > Bacilli > Cytobacillus)
Genes are placed on KEGG's reference pathway by orthology. The organism may not use every step.
Only part of this genome's gene assignments is listed here.

Reactions
Chorismate <=> Isochorismate (R01717, EC 5.4.4.2). Catalysed by menaquinone-specific isochorismate synthase: LIS82_21675.

This pathway is Biosynthesis of siderophore group nonribosomal peptides - Cytobacillus solani.
KEGG pathway csoa01053
Class: Metabolism > Metabolism of terpenoids and polyketides
